Glycine biosynthesis in Kribbella capetownensis

Class: Amino-acid biosynthesis. Proteins placed by automatic annotation (unreviewed entries).

Sub-pathway: glycine from L-serine
Step 1 of 1: glycine hydroxymethyltransferase (EC 2.1.2.1). Genes: glyA (E0H75_14785, A0A4R0JTX3)
  (6R)-5,10-methylene-5,6,7,8-tetrahydrofolate + glycine + H2O = (6S)-5,6,7,8-tetrahydrofolate + L-serine [RHEA:15481]
